# Biosynthesis of various plant secondary metabolites - Aliivibrio wodanis
KEGG pathway awd00999
Organism: Aliivibrio wodanis (Prokaryotes > Bacteria > other Gammaproteobacteria > Aliivibrio)
Projected from a reference pathway through KEGG orthologs, so not all of it need apply to this organism.
Class: Metabolism > Biosynthesis of other secondary metabolites

[Reactions]
* L-Methionine => S-Adenosyl-L-methionine. Orthophosphate + Diphosphate + S-Adenosyl-L-methionine <=> ATP + L-Methionine + H2O (R00177, EC 2.5.1.6). Catalysed by S-adenosylmethionine synthetase: metK (AWOD_I_2246).
* 3-Dehydroshikimate => 3,5-Dehydroshikimate. 3-Dehydroshikimate + NADP+ <=> 3,5-Dehydroshikimate + NADPH + H+ (R12885, EC 1.1.1.25). Catalysed by shikimate dehydrogenase: aroE (AWOD_I_2599).
